Galactose metabolism in Photobacterium profundum SS9

Class: Carbohydrate metabolism. Proteins placed by automatic annotation (unreviewed entries).

Member: galactokinase (EC 2.7.1.6). Genes: GALK (PBPRA2080, Q6LQE4)
  alpha-D-galactose + ATP = alpha-D-galactose 1-phosphate + ADP + H(+) [RHEA:13553]
Member: UDP-glucose--hexose-1-phosphate uridylyltransferase (EC 2.7.7.12). Genes: ECS0786 (PBPRA2081, Q6LQE3)
  alpha-D-galactose 1-phosphate + UDP-alpha-D-glucose = alpha-D-glucose 1-phosphate + UDP-alpha-D-galactose [RHEA:13989]
Member: UDP-glucose 4-epimerase (EC 5.1.3.2). Genes: GALE (PBPRB0983, Q6LIM5), GALE (PBPRA2082, Q6LQE2)
  UDP-alpha-D-glucose = UDP-alpha-D-galactose [RHEA:22168]
